L-tryptophan degradation via kynurenine pathway in Streptomyces curacoi

Class: Amino-acid degradation. Proteins placed by automatic annotation (unreviewed entries).

Sub-pathway: L-kynurenine from L-tryptophan
Step 1 of 2: tryptophan 2,3-dioxygenase (EC 1.13.11.11). Genes: kynA (AQI70_08670, A0A124H5K5)
  L-tryptophan + O2 = N-formyl-L-kynurenine [RHEA:24536]
